# Cell wall organisation > lignin > monolignol biosynthesis > ferulate 5-hydroxylase (F5H)

Organism: Eucalyptus grandis
Source: MapMan bin assignment (PLAZA 5.0)

Genes assigned to this bin (2):
- LOC104419678 (cytochrome P450 84A1)
- LOC104422739 (cytochrome P450 84A1)

Identifier: 21.6.1.6
Parent bin: Cell wall organisation > lignin > monolignol biosynthesis
